2853160.3 (emmamglass/ProbioticsAndWomensHealth): Purine metabolism
Organism: Streptococcus vulneris
66 reactions and 64 genes.
The model file names no subsystems; reactions are grouped by the subsystem or pathway that their identifiers have in BiGG, VMH, KEGG or MetaCyc, so a group may be only a fragment of its pathway.
The model names genes by KEGG entries, such as jpo:G7058_09485. These are probably homologs, not this organism's own genes.

reaction | equation | compartment | EC | gene rule | PMID
rxn30429_c: 2'-Deoxyguanosine 5'-diphosphate:oxidized-thioredoxin | GDP + trdrd <-> dGDP + H2O + trdox | cytosol | 1.17.4.1 | jpo:G7058_09485 or sgw:D7D53_04670 or sgw:D7D53_04665 or cmu:TC_0214 or abi:Aboo_1160 | -
rxn32939_c: Dgmp Phosphotransferase | ATP + H+ + dGMP <-> ADP + dGDP | cytosol | 2.7.4.12, 2.7.4.8 | smb:smi_1628 | -
rxn33383_c: Dgdp Phosphotransferase | ATP + dGDP <-> ADP + dGTP | cytosol | 2.7.4.6 | spp:SPP_1979 | -
rxn32974_c: 2'-Deoxyguanosine 5'-triphosphate diphosphohydrolase | dGTP + H2O -> dGMP + PPi + 2 H+ | cytosol | 3.6.1.-, 3.6.1.19 | sgw:D7D53_07255 or ntr:B0W44_04475 | -
rxn35430_c: dATP:pyruvate O2-phosphotransferase | Phosphoenolpyruvate + H+ + dGDP <-> Pyruvate + dGTP | cytosol | 2.7.1.40 | sgw:D7D53_03505 | -
rxn35442_c: GTP:pyruvate 2-O-phosphotransferase | GDP + Phosphoenolpyruvate + H+ <-> Pyruvate + GTP | cytosol | 2.7.1.40 | sgw:D7D53_03505 | -
rxn35439_c: dATP:pyruvate 2-O-phosphotransferase | Phosphoenolpyruvate + H+ + dADP <-> Pyruvate + dATP | cytosol | 2.7.1.40 | sgw:D7D53_03505 | -
rxn31847_c: Dadp Phosphotransferase | ATP + dADP <-> dATP + ADP | cytosol | 2.7.4.6 | spp:SPP_1979 | -
rxn30428_c: 2'-Deoxyadenosine 5'-diphosphate:oxidized-thioredoxin | ADP + trdrd <-> dADP + H2O + trdox | cytosol | 1.17.4.1 | jpo:G7058_09485 or sgw:D7D53_04670 or sgw:D7D53_04665 or cmu:TC_0214 or abi:Aboo_1160 | -
rxn32473_c: Atp:Damp Phosphotransferase | dAMP + ATP + H+ <-> ADP + dADP | cytosol | 2.7.4.11, 2.7.4.3 | spn:SP_0231 | -
rxn28560_c: Adp-Ribose Pyrophosphatase | ADPribose + H2O -> AMP + 2 H+ + ribose-5-phosphate | cytosol | 3.6.1.-, 3.6.1.13, 3.6.1.21 | ehl:EHLA_0239 or smb:smi_1290 | -
rxn32386_c: Diphosphate 5-Phospho-Alpha-D-Ribosyltransferase | Guanine + PRPP -> GMP + PPi + H+ | cytosol | 2.4.2.22, 2.4.2.7, 2.4.2.8 | smb:smi_1567 or smb:smi_0528 or syf:Synpcc7942_2454 or pchi:PC41400_10305 or smb:smi_0011 | -
rxn00837_c: Inosine-5'-Phosphate:Nadp+ Oxidoreductase (Aminating) | NADPH + 2 H+ + GMP -> NADP + NH3 + IMP | cytosol | 1.6.6.8, 1.7.1.7 | sgw:D7D53_03650 | -
rxn27944_c: IMP dehydrogenase | IMP + H2O + NAD <-> XMP + NADH + H+ | cytosol | 1.1.1.205 | stv:V470_09760 or stab:STABA_v1c09680 or halp:DOS48_04445 | -
rxn27919_c: Gmp Synthetase | ATP + NH3 + XMP -> PPi + AMP + 3 H+ + GMP | cytosol | 6.3.4.1, 6.3.5.2 | sgw:D7D53_04895 | -
rxn32176_c: Guanylate Kinase | ATP + H+ + GMP <-> ADP + GDP | cytosol | 2.7.4.8 | smb:smi_1628 | -
rxn38134_c: GMP synthase | H2O + ATP + L-Glutamine + XMP -> PPi + AMP + L-Glutamate + 3 H+ + GMP | cytosol | 6.3.5.2 | sgw:D7D53_04895 | -
rxn27686_c: ADENYLOSUCCINATE-SYNTHASE-RXN | GTP + L-Aspartate + IMP -> Phosphate + GDP + 2 H+ + Adenylosuccinate | cytosol | 6.3.4.4 | sjj:SPJ_0028 | -
rxn27708_c: 6-N-(1,2-dicarboxyethyl)AMP AMP-lyase | Adenylosuccinate <-> AMP + Fumarate | cytosol | 4.3.2.2 | sgw:D7D53_08770 | -
rxn35698_c: 6-N-(1,2-Dicarboxyethyl)Amp Amp-Lyase | SAICAR <-> Fumarate + AICAR | cytosol | 4.3.2.2 | sgw:D7D53_08770 | -
rxn27692_c: 10-Formyltetrahydrofolate:5'-phosphoribosyl-5-amino-4- | 10-Formyltetrahydrofolate + AICAR <-> FAICAR + Tetrahydrofolate | cytosol | 2.1.2.3 | sgw:D7D53_08805 | -
rxn32750_c: Phosphoribosylglycinamide Formyltransferase | 10-Formyltetrahydrofolate + GAR <-> H+ + Tetrahydrofolate + N-Formyl-GAR | cytosol | 2.1.2.2 | stv:V470_00245 | -
rxn32174_c: Phosphoribosylformylglycinamidine Synthase | H2O + ATP + L-Glutamine + N-Formyl-GAR -> ADP + Phosphate + L-Glutamate + H+ + 5'-Phosphoribosylformylglycinamidine | cytosol | 6.3.5.3 | sgw:D7D53_08830 | -
rxn32851_c: Phosphoribosylformylglycinamidine Cyclo-Ligase | 5'-Phosphoribosylformylglycinamidine + ATP <-> AIR + ADP + Phosphate + H+ | cytosol | 6.3.3.1 | clt:CM240_2724 or std:SPPN_00775 | -
rxn05114_c: 5-Amino-1-(5-Phospho-D-Ribosyl)Imidazole:Carbon-Dioxide Ligase (Adp-Forming) | ATP + H2CO3 + AIR -> 5-phosphoribosyl-5-carboxyaminoimidazole + ADP + Phosphate + 2 H+ | cytosol | 6.3.4.18 | scp:HMPREF0833_11512 or bcoh:BC6307_00115 | -
rxn33097_c: 1-(5-Phospho-D-ribosyl)-5-amino-4-imidazolecarboxylate carboxy-lyase | H+ + 5'-Phosphoribosyl-4-carboxy-5-aminoimidazole <-> CO2 + AIR | cytosol | 4.1.1.21 | - | -
rxn30710_c: IMP 1,2-hydrolase (decyclizing) | FAICAR -> H2O + IMP | cytosol | 2.1.2.3, 3.5.4.10 | sgw:D7D53_08805 | -
rxn03039_c: 1-(5'-Phosphoribosyl)-5-Amino-4-Imidazolecarboxamide:Pyrophosphate Phosphoribosyltransferase | 5-Amino-4-imidazolecarboxyamide + PRPP -> AICAR + PPi + H+ | cytosol | 2.4.2.7 | smb:smi_1567 or syf:Synpcc7942_2454 | -
rxn38233_c: 3.6.4.9-RXN | H2O + ATP -> ADP + Phosphate + H+ | cytosol | 3.6.1.15, 3.6.1.3, 3.6.1.5 | slp:Slip_1662 or dvl:Dvul_0060 or tbi:Tbis_2120 or saf:SULAZ_1426 or sgw:D7D53_01915 | -
rxn05115_c: 5-carboxyamino-1-(5-phospho-D-ribosyl)imidazole carboxymutase | 5'-Phosphoribosyl-4-carboxy-5-aminoimidazole -> 5-phosphoribosyl-5-carboxyaminoimidazole + H+ | cytosol | 5.4.99.18 | sip:N597_09430 | -
rxn33490_c: Sulfate Adenylyltransferase | APS + PPi -> Sulfate + ATP | cytosol | 2.7.7.4 | bob:GN304_01215 or gur:Gura_3828 or bvl:BF3285c1_0489 or anc:GBB76_10480 or fer:FNB15_04195 or cfm:BJL90_12025 | -
rxn27688_c: Adenylylsulfate Kinase | ATP + APS <-> 3-phosphoadenylylsulfate + ADP + H+ | cytosol | 2.7.1.25 | bob:GN304_01215 or gur:Gura_3828 or bvl:BF3285c1_0489 or anc:GBB76_10480 or fer:FNB15_04195 or cfm:BJL90_12025 | -
rxn35429_c: Adenylate Cyclase, Nucleus | ATP -> cAMP + PPi + H+ | cytosol | 4.6.1.1 | lbo:LBWT_16550 or ter:Tery_3412 or lfs:HFV01_24045 or aba:Acid345_2395 or arp:NIES39_E02730 or bof:FQV39_14950 or cap:CLDAP_05270 | -
rxn35443_c: Guanylate Cyclase, Nucleus | GTP -> cGMP + PPi + H+ | cytosol | 4.6.1.1, 4.6.1.2 | lbo:LBWT_16550 or ter:Tery_3412 or lfs:HFV01_24045 or aba:Acid345_2395 or arp:NIES39_E02730 or bof:FQV39_14950 or cap:CLDAP_05270 | -
rxn35431_c: APS:ATP adenylyltransferase | ATP + APS -> AppppA + Sulfate + H+ | cytosol | 2.7.7.53 | sto:STK_02960 or mmal:CKJ54_13250 | -
rxn35438_c: Bis(5'-Nucleosyl)-Tetraphosphatase (Symmetrical) | H2O + AppppA <-> 2 ADP | cytosol | 3.6.1.41 | pnu:Pnuc_0240 | -
rxn00133_c: P1,P4-Bis(5'-Adenosyl)-Tetraphosphate Adenylohydrolase | H2O + AppppA <-> ATP + AMP + H+ | cytosol | 3.6.1.17, 3.6.1.61 | ttn:TTX_1445 | -
rxn35428_c: ADP:ATP adenylyltransferase | ATP + ADP -> Phosphate + H+ + AppppA | cytosol | 2.7.7.53 | sto:STK_02960 or mmal:CKJ54_13250 | -
rxn37546_c: Phosphoribosylaminoimidazole-Succinocarboxamide Synthetase | L-Aspartate + ATP + 5'-Phosphoribosyl-4-carboxy-5-aminoimidazole -> ADP + Phosphate + 2 H+ + SAICAR | cytosol | 6.3.2.6 | sgw:D7D53_08840 | -
rxn28100_c: Glutamine Ribosylpyrophosphate 5-Phosphate Amidotransferase | H2O + L-Glutamine + PRPP -> 5-Phosphoribosylamine + PPi + L-Glutamate + H+ | cytosol | 2.4.2.14 | sgw:D7D53_08825 | -
rxn27916_c: Phosphoribosylglycinamide Synthetase | ATP + Glycine + 5-Phosphoribosylamine -> ADP + Phosphate + H+ + GAR | cytosol | 6.3.4.13 | stv:V470_00255 | -
rxn33568_c: GTP diphosphohydrolase (diphosphate-forming) | H2O + GTP -> PPi + 2 H+ + GMP | cytosol | 3.6.1.19, 3.6.1.8 | sgw:D7D53_07255 or ntr:B0W44_04475 | -
rxn33365_c: Xmp:Pyrophosphate Phosphoribosyltransferase | XAN + PRPP -> PPi + H+ + XMP | cytosol | 2.4.2.22, 2.4.2.8 | smb:smi_0528 or pchi:PC41400_10305 or smb:smi_0011 | -
rxn33573_c: ATP:IDP phosphotransferase | ATP + IDP <-> ADP + ITP | cytosol | 2.7.4.6 | spp:SPP_1979 | -
rxn32148_c: Inosine 5'-triphosphate pyrophosphohydrolase | H2O + ITP -> PPi + 2 H+ + IMP | cytosol | 3.6.1.-, 3.6.1.19, 3.6.1.8 | sgw:D7D53_07255 or ntr:B0W44_04475 | -
rxn14393_c: ATP:ADP phosphatransferase | -> | several | - | spp:SPP_1979 | - Closed in the default model.
rxn33024_c: Gdp Phosphotransferase | ATP + GDP <-> ADP + GTP | cytosol | 2.7.4.6 | spp:SPP_1979 | -
rxn02517_c: Atp:Didp Phosphotransferase | dIDP + ATP <-> dITP + ADP | cytosol | 2.7.4.6 | spp:SPP_1979 | -
rxn02518_c: 2'-Deoxyinosine-5'-triphosphate pyrophosphohydrolase | dITP + H2O -> dIMP + PPi + 2 H+ | cytosol | 3.6.1.-, 3.6.1.19 | sgw:D7D53_07255 or ntr:B0W44_04475 | -
rxn16356_c: Urate,Nadh:Oxygen Oxidoreductase (5-Hydroxyisourate Forming) | Urate + NADH + O2 + H+ -> 5-Hydroxyisourate + H2O + NAD | cytosol | 1.14.13.113 | kgy:EHF36_08190 | -
rxn33193_c: Gtp Diphosphokinase | ATP + GTP <-> Guanosine 5'-triphosphate,3'-diphosphate + AMP + 2 H+ | cytosol | 2.7.6.5 | sgw:D7D53_03855 or sgw:D7D53_01210 | -
rxn33412_c: Guanosine-5'-Triphosphate,3'-Diphosphate Pyrophosphatase | H2O + Guanosine 5'-triphosphate,3'-diphosphate -> Guanosine 3',5'-bis(diphosphate) + Phosphate + H+ | cytosol | 3.6.1.11, 3.6.1.40 | tav:G4V39_10830 | -
rxn33062_c: Guanosine-3',5'-bis(diphosphate) 3'-pyrophosphohydrolase | H2O + Guanosine 3',5'-bis(diphosphate) -> PPi + GDP | cytosol | 3.1.7.2 | sgw:D7D53_01210 | -
rxn02020_c: P1,P4-Bis(5'-nucleosyl)-tetraphosphate nucleotidohydrolase | XppppX + H2O -> H+ + XMP + XTP | cytosol | 3.6.1.17 | ttn:TTX_1445 | -
rxn01962_c: XTP pyrophosphohydrolase | XTP + H2O -> PPi + 2 H+ + XMP | cytosol | 3.6.1.-, 3.6.1.19, 3.6.1.66 | sgw:D7D53_07255 or ntr:B0W44_04475 | -
rxn32324_c: Bis(5'-Nucleosyl)-Tetraphosphatase (Asymmetrical) | GppppG + H2O -> GTP + H+ + GMP | cytosol | 3.6.1.17 | ttn:TTX_1445 | -
rxn32969_c: Hypoxanthine Phosphoribosyltransferase | HYXN + PRPP -> PPi + H+ + IMP | cytosol | 2.4.2.8 | smb:smi_0011 | -
rxn01446_c: Deoxyguanosine:orthophosphate ribosyltransferase | Guanine + deoxyribose-1-phosphate -> Deoxyguanosine + Phosphate | cytosol | 2.4.2.1, 2.4.2.4 | sor:SOR_1184 or sgw:D7D53_03290 | -
rxn30188_c: Purine Nucleoside Phosphorylase | Adenosine + Phosphate <-> Adenine + Ribose 1-phosphate | cytosol | 2.4.2.1 | sor:SOR_1184 or sgw:D7D53_03290 | -
rxn38024_c: ADENPRIBOSYLTRAN-RXN | PRPP + Adenine -> PPi + AMP + H+ | cytosol | 2.4.2.7, 2.4.2.8 | smb:smi_1567 or syf:Synpcc7942_2454 or smb:smi_0011 | -
rxn01859_c: Deoxyadenosine:orthophosphate ribosyltransferase | Adenine + deoxyribose-1-phosphate -> Deoxyadenosine + Phosphate | cytosol | 2.4.2.1 | sor:SOR_1184 or sgw:D7D53_03290 | -
rxn01358_c: Inosine:Phosphate Alpha-D-Ribosyltransferase | HYXN + Ribose 1-phosphate -> Inosine + Phosphate | cytosol | 2.4.2.1, 2.4.2.15 | sor:SOR_1184 or sgw:D7D53_03290 | -
rxn33382_c: Xanthosine:Orthophosphate Ribosyltransferase | XAN + Ribose 1-phosphate -> Xanthosine + Phosphate | cytosol | 2.4.2.-, 2.4.2.1 | sor:SOR_1184 or sgw:D7D53_03290 | -
rxn30189_c: Purine Nucleoside Phosphorylase | Guanine + Ribose 1-phosphate -> Guanosine + Phosphate | cytosol | 2.4.2.1, 2.4.2.15 | sor:SOR_1184 or sgw:D7D53_03290 | -
rxn01985_c: Deoxyinosine:orthophosphate ribosyltransferase | HYXN + deoxyribose-1-phosphate -> Deoxyinosine + Phosphate | cytosol | 2.4.2.1, 2.4.2.4 | sor:SOR_1184 or sgw:D7D53_03290 | -
rxn27685_c: Adenylokinase | ATP + AMP + H+ <-> 2 ADP | cytosol | 2.7.4.3 | spn:SP_0231 | -